Flp/Tad pili in Candidatus Nitrosacidococcus tergens

Genome GCF_902810445.1 (Gammaproteobacteria); 1 of 12 orthologous groups present.

- TadD, Flp/Tad pilus assembly pilotin TadD, contains TPR repeats (COG5010): NSCAC_RS08590 (WP_197744385.1, 580 aa)
Not found in this genome: CpaA (COG4960), CpaB (COG3745), CpaC (COG4964), CpaE (COG4963), CpaF (COG4962), Flp (COG3847), RcpB (COG6008), TadB (COG4965), TadC (COG2064), TadE (COG4961), TadF (COG6007)
